# Cell division > plastid division > spatial regulation

Organism: Physcomitrium patens
Source: MapMan bin assignment (MapMan store resource 542)

Cell division > plastid division > spatial regulation > assembly factor (MinD) (2):
pp3c1_24820v3.1, pp3c2_15820v3.1

Cell division > plastid division > spatial regulation > MinD-interacting factor (MCD1) (2):
- pp3c15_5620v3.1
- pp3c9_6030v3.1

Cell division > plastid division > spatial regulation > assembly factor (MinE) (3):
pp3c9_20530v3.1, pp3c23_20800v3.1, pp3c20_5010v3.1

Identifier: 13.5.2
Parent bin: Cell division > plastid division
Child terms with annotated genes: Cell division > plastid division > spatial regulation > assembly factor (MinD) (2); Cell division > plastid division > spatial regulation > MinD-interacting factor (MCD1) (2); Cell division > plastid division > spatial regulation > assembly factor (MinE) (3)
